Tricarboxylic acid cycle in Amazona collaria

Class: Carbohydrate metabolism. Proteins placed by automatic annotation (unreviewed entries).

Sub-pathway: isocitrate from oxaloacetate
Step 2 of 2: aconitate hydratase (EC 4.2.1.3). Genes: ENSACOG00000001849.1 (A0A8B9F4M2)
  citrate = D-threo-isocitrate [RHEA:10336]

Sub-pathway: succinate from succinyl-CoA (ligase route)
Step 1 of 1: succinate--CoA ligase (ADP-forming) (EC 6.2.1.5). Genes: SUCLA2 (A0A8B9F9W2)
  succinate + ATP + CoA = succinyl-CoA + ADP + phosphate [RHEA:17661]
Step 1 of 1: succinate--CoA ligase (ADP-forming) (EC 6.2.1.5); succinate--CoA ligase (GDP-forming) (EC 6.2.1.4). Genes: SUCLG1 (A0A8B9FHL3)
  succinate + ATP + CoA = succinyl-CoA + ADP + phosphate [RHEA:17661]
  GTP + succinate + CoA = succinyl-CoA + GDP + phosphate [RHEA:22120]
Step 1 of 1: succinate--CoA ligase (GDP-forming) (EC 6.2.1.4). Genes: SUCLG2 (A0A8B9GJX4)
  GTP + succinate + CoA = succinyl-CoA + GDP + phosphate [RHEA:22120]

Sub-pathway: fumarate from succinate (eukaryal route)
Step 1 of 1: succinate dehydrogenase (EC 1.3.5.1). Genes: ENSACOG00000013877.1 (A0A8B9G7F1)
  a quinone + succinate = fumarate + a quinol [RHEA:40523]
  (R)-malate + a quinone = enol-oxaloacetate + a quinol [RHEA:79827]
  (S)-malate + a quinone = enol-oxaloacetate + a quinol [RHEA:79831]
Step 1 of 1: succinate dehydrogenase (EC 1.3.5.1). Genes: ENSACOG00000013877.1 (A0A8B9G7D7)
  a quinone + succinate = fumarate + a quinol [RHEA:40523]
  (S)-malate + a quinone = enol-oxaloacetate + a quinol [RHEA:79831]
  (R)-malate + a quinone = enol-oxaloacetate + a quinol [RHEA:79827]
Step 1 of 1: succinate dehydrogenase (EC 1.3.5.1). Genes: ENSACOG00000006091.1 (A0A8B9IVB9)
  a quinone + succinate = fumarate + a quinol [RHEA:40523]
  (S)-malate + a quinone = enol-oxaloacetate + a quinol [RHEA:79831]
  (R)-malate + a quinone = enol-oxaloacetate + a quinol [RHEA:79827]
  a ubiquinone + succinate = a ubiquinol + fumarate [RHEA:13713]

Sub-pathway: (S)-malate from fumarate
Step 1 of 1: fumarate hydratase (EC 4.2.1.2). Genes: ENSACOG00000006108.1 (A0A8B9FER3)
  (S)-malate = fumarate + H2O [RHEA:12460]

Not placed at a step:
Other members. Genes: ENSACOG00000004342.1 (A0A8B9IU48)
